A KEGG organism pathway
Organism: Nitrosopumilus oxyclinae (Prokaryotes > Archaea > Nitrososphaerota > Nitrosopumilus)
The steps and any description are KEGG's general ones. This genome's genes are matched to them by orthology.

## Reactions
  Pyruvate <=> Acetyl-CoA. 2 Reduced ferredoxin + Acetyl-CoA + CO2 + 2 H+ <=> 2 Oxidized ferredoxin + Pyruvate + CoA (R01196, EC 1.2.7.11). Catalysed by 2-oxoglutarate/2-oxoacid ferredoxin oxidoreductase subunit alpha: C5F49_02180; 2-oxoglutarate/2-oxoacid ferredoxin oxidoreductase subunit beta: C5F49_02185.
  Pyruvate <=> Phosphoenolpyruvate. ATP + Pyruvate + Orthophosphate <=> AMP + Phosphoenolpyruvate + Diphosphate (R00206, EC 2.7.9.1). Catalysed by pyruvate, orthophosphate dikinase: C5F49_03785.
  Oxaloacetate <=> (S)-Malate. (S)-Malate + NAD+ <=> Oxaloacetate + NADH + H+ (R00342, EC 1.1.1.37). Catalysed by malate dehydrogenase: C5F49_01790.
  Acetyl phosphate => Acetate. Acetyl phosphate + H2O <=> Acetate + Orthophosphate (R00317, EC 3.6.1.7). Catalysed by acylphosphatase: C5F49_00605.
  Acetate <=> Acetyl adenylate. ATP + Acetate <=> Diphosphate + Acetyl adenylate (R00316, EC 6.2.1.1). Catalysed by acetyl-CoA synthetase: C5F49_04345, acs (C5F49_05430).
  Acetyl adenylate <=> Acetyl-CoA. Acetyl adenylate + CoA <=> AMP + Acetyl-CoA (R00236, EC 6.2.1.1). Catalysed by acetyl-CoA synthetase: C5F49_04345, acs.
  Acetyl-CoA => Acetoacetyl-CoA. 2 Acetyl-CoA <=> CoA + Acetoacetyl-CoA (R00238, EC 2.3.1.9). Catalysed by acetyl-CoA C-acetyltransferase: C5F49_04570, C5F49_08435.
  Acetyl-CoA => alpha-Isopropylmalate. alpha-Isopropylmalate + CoA <=> Acetyl-CoA + 3-Methyl-2-oxobutanoic acid + H2O (R01213, EC 2.3.3.13). Catalysed by 2-isopropylmalate synthase: C5F49_06105.
  Oxaloacetate <=> Phosphoenolpyruvate. ATP + Oxaloacetate <=> ADP + Phosphoenolpyruvate + CO2 (R00341, EC 4.1.1.49). Catalysed by phosphoenolpyruvate carboxykinase (ATP): pckA (C5F49_02065).
  Ethanol <=> Acetaldehyde. Ethanol + NAD+ <=> Acetaldehyde + NADH + H+ (R00754, EC 1.1.1.1). Catalysed by alcohol dehydrogenase, propanol-preferring: C5F49_02840, C5F49_06540.
  (R)-S-Lactoylglutathione => (R)-Lactate. (R)-S-Lactoylglutathione + H2O <=> Glutathione + (R)-Lactate (R01736, EC 3.1.2.6). Catalysed by hydroxyacylglutathione hydrolase: C5F49_01715.
  (R)-S-Lactoylglutathione <=> Methylglyoxal. (R)-S-Lactoylglutathione <=> Glutathione + Methylglyoxal (R02530, EC 4.4.1.5). Catalysed by lactoylglutathione lyase: C5F49_04510.

Name of this pathway: Pyruvate metabolism - Nitrosopumilus oxyclinae
KEGG pathway nox00620
Class: Metabolism > Carbohydrate metabolism
